Pathway: Carbon fixation in photosynthetic organisms - Paraburkholderia acidisoli
KEGG pathway pacs00710
Organism: Paraburkholderia acidisoli (Prokaryotes > Bacteria > Betaproteobacteria > Paraburkholderia)
Genes are placed on KEGG's reference pathway by orthology. The organism may not use every step.
Class: Metabolism > Energy metabolism

## CAM (Crassulacean acid metabolism), dark (module M00168, complete in this genome)
Step 1: Phosphoenolpyruvate + CO2 => Oxaloacetate. Orthophosphate + Oxaloacetate <=> H2O + Phosphoenolpyruvate + CO2 (R00345, EC 4.1.1.31). Catalysed by phosphoenolpyruvate carboxylase: FAZ98_03610.
Step 2: Oxaloacetate => (S)-Malate. (S)-Malate + NAD+ <=> Oxaloacetate + NADH + H+ (R00342, EC 1.1.1.37). Catalysed by malate dehydrogenase: FAZ98_18175.

## Reductive pentose phosphate cycle (Calvin cycle) (module M00165, partly present)
Step 1: CO2 + D-Ribulose 1,5-bisphosphate => 3-Phospho-D-glycerate. Reaction R00024. No gene is listed for this step.
Step 2: 3-Phospho-D-glycerate => 3-Phospho-D-glyceroyl phosphate. ATP + 3-Phospho-D-glycerate <=> ADP + 3-Phospho-D-glyceroyl phosphate (R01512, EC 2.7.2.3). Catalysed by phosphoglycerate kinase: pgk (FAZ98_11250).
Step 3: 3-Phospho-D-glyceroyl phosphate => D-Glyceraldehyde 3-phosphate. D-Glyceraldehyde 3-phosphate + Orthophosphate + NAD+ <=> 3-Phospho-D-glyceroyl phosphate + NADH + H+ (R01061, EC 1.2.1.12). Catalysed by glyceraldehyde 3-phosphate dehydrogenase (phosphorylating): gap (FAZ98_01810).
Step 4: D-Glyceraldehyde 3-phosphate <=> Glycerone phosphate (R01015, EC 5.3.1.1). Catalysed by triosephosphate isomerase (TIM): FAZ98_04395.
Step 5: D-Glyceraldehyde 3-phosphate + Glycerone phosphate => D-Fructose 1,6-bisphosphate. D-Fructose 1,6-bisphosphate <=> Glycerone phosphate + D-Glyceraldehyde 3-phosphate (R01068, EC 4.1.2.13). Catalysed by fructose-bisphosphate aldolase, class I: FAZ98_15535; fructose-bisphosphate aldolase, class II: FAZ98_11235.
Step 6: D-Fructose 1,6-bisphosphate => D-Fructose 6-phosphate. D-Fructose 1,6-bisphosphate + H2O <=> D-Fructose 6-phosphate + Orthophosphate (R00762, EC 3.1.3.11). Catalysed by fructose-1,6-bisphosphatase I: FAZ98_09975.
Step 7: D-Fructose 6-phosphate + D-Glyceraldehyde 3-phosphate <=> D-Erythrose 4-phosphate + D-Xylulose 5-phosphate (R01067, EC 2.2.1.1). Catalysed by transketolase: tkt (FAZ98_01805), FAZ98_15900, FAZ98_15905, tkt (FAZ98_24205).
Step 8: D-Erythrose 4-phosphate + Glycerone phosphate => Sedoheptulose 1,7-bisphosphate. Sedoheptulose 1,7-bisphosphate <=> Glycerone phosphate + D-Erythrose 4-phosphate (R01829, EC 4.1.2.13). Catalysed by fructose-bisphosphate aldolase, class I: FAZ98_15535; fructose-bisphosphate aldolase, class II: FAZ98_11235.
Step 9: From the product of step 7: D-Erythrose 4-phosphate + D-Fructose 6-phosphate => Sedoheptulose 7-phosphate + D-Glyceraldehyde 3-phosphate. Sedoheptulose 7-phosphate + D-Glyceraldehyde 3-phosphate <=> D-Erythrose 4-phosphate + D-Fructose 6-phosphate (R08575, EC 2.2.1.2). Catalysed by transaldolase: tal (FAZ98_03955).
Step 10: From the product of step 8: Sedoheptulose 1,7-bisphosphate => Sedoheptulose 7-phosphate. Reaction R01845. No gene is listed for this step.
Step 11: Sedoheptulose 7-phosphate + D-Glyceraldehyde 3-phosphate <=> D-Ribose 5-phosphate + D-Xylulose 5-phosphate (R01641, EC 2.2.1.1). Catalysed by transketolase: tkt, FAZ98_15900, FAZ98_15905.
Step 12: D-Ribose 5-phosphate <=> D-Ribulose 5-phosphate (R01056, EC 5.3.1.6). Catalysed by ribose 5-phosphate isomerase A: rpiA (FAZ98_07930).
Step 13: From the product of step 11: D-Xylulose 5-phosphate => D-Ribulose 5-phosphate. D-Ribulose 5-phosphate <=> D-Xylulose 5-phosphate (R01529, EC 5.1.3.1). Catalysed by ribulose-phosphate 3-epimerase: FAZ98_12260.
Step 14: D-Ribulose 5-phosphate => D-Ribulose 1,5-bisphosphate. Reaction R01523. No gene is listed for this step.

## Further reactions
- (S)-Malate <=> Pyruvate + CO2. (S)-Malate + NADP+ <=> Pyruvate + CO2 + NADPH + H+ (R00216, EC 1.1.1.40). Catalysed by malate dehydrogenase (oxaloacetate-decarboxylating)(NADP+): FAZ98_01775, FAZ98_13150, FAZ98_17390.

## Modules complete in this genome
- CAM (Crassulacean acid metabolism), dark (M00168)
